UMP biosynthesis via salvage pathway in Salmonella enterica subsp. enterica serovar Typhimurium str. 14028S

Class: Pyrimidine metabolism. Proteins placed by automatic annotation (unreviewed entries).

Sub-pathway: UMP from uridine
Step 1 of 1: uridine/cytidine kinase (EC 2.7.1.48). Genes: udk (STM14_2618, A0A0F6B3H3)
  uridine + ATP = UMP + ADP + H(+) [RHEA:16825]
  cytidine + ATP = CMP + ADP + H(+) [RHEA:24674]

Sub-pathway: uracil from uridine (phosphorylase route)
Step 1 of 1: uridine phosphorylase (EC 2.4.2.3); pyrimidine-nucleoside phosphorylase (EC 2.4.2.2). Genes: udp (STM14_4774, A0A0F6B9D5)
  uridine + phosphate = alpha-D-ribose 1-phosphate + uracil [RHEA:24388]

Sub-pathway: UMP from uracil
Step 1 of 1: uracil phosphoribosyltransferase (EC 2.4.2.9). Genes: upp (STM14_3062, A0A0F6B4Q3)
  UMP + diphosphate = 5-phospho-alpha-D-ribose 1-diphosphate + uracil [RHEA:13017]
